C21-steroid hormone metabolism in Moschus moschiferus

Class: Lipid metabolism. Proteins placed by automatic annotation (unreviewed entries).

Member: cholesterol monooxygenase (side-chain-cleaving) (EC 1.14.15.6). Genes: CYP11A1 (A0A8C6FR26)
  6 reduced [adrenodoxin] + cholesterol + 3 O2 + 6 H(+) = 4-methylpentanal + pregnenolone + 6 oxidized [adrenodoxin] + 4 H2O [RHEA:35739]
  2 reduced [adrenodoxin] + cholesterol + O2 + 2 H(+) = (22R)-hydroxycholesterol + 2 oxidized [adrenodoxin] + H2O [RHEA:34335]
  (20R,22R)-20,22-dihydroxycholesterol + 2 reduced [adrenodoxin] + O2 + 2 H(+) = 4-methylpentanal + pregnenolone + 2 oxidized [adrenodoxin] + 2 H2O [RHEA:34343]
